Organism: Brassica napus
Source: MapMan bin assignment (PLAZA 5.0)

Genes assigned to this bin (3):
- C06p12670
- A09p32980
- A08p08610

MapMan bin: Lipid metabolism > lipid degradation > triacylglycerol lipase activities > diacyl-/triacylglycerol lipase activities > lipase (ATGL)
Identifier: 5.7.1.2.4
Parent bin: Lipid metabolism > lipid degradation > triacylglycerol lipase activities > diacyl-/triacylglycerol lipase activities
